Atrazine degradation - Stutzerimonas zhaodongensis
KEGG pathway pzd00791
Organism: Stutzerimonas zhaodongensis (Prokaryotes > Bacteria > other Gammaproteobacteria > Stutzerimonas)
Genes are placed on KEGG's reference pathway by orthology. The organism may not use every step.
Class: Metabolism > Xenobiotics biodegradation and metabolism

Reactions
* Urea => CO2. Urea + H2O <=> CO2 + 2 Ammonia (R00131, EC 3.5.1.5). Catalysed by urease subunit alpha: ureC (KQ248_07940); urease subunit beta: KQ248_07945; urease subunit gamma: ureA (KQ248_07955).
* Urea => Urea-1-carboxylate. ATP + Urea + HCO3- <=> ADP + Orthophosphate + Urea-1-carboxylate (R00774, EC 6.3.4.6). Catalysed by urea/guanidine carboxylase: uca (KQ248_15175).
* Urea-1-carboxylate => CO2. Urea-1-carboxylate + H2O <=> 2 CO2 + 2 Ammonia (R00005, EC 3.5.1.54). Catalysed by allophanate hydrolase: atzF (KQ248_15170).
* Urea => HCO3-. Urea + 2 H2O <=> HCO3- + 2 Ammonia (R13420, EC 3.5.1.5). Catalysed by urease subunit alpha: ureC; urease subunit beta: KQ248_07945; urease subunit gamma: ureA.
* Biuret => Urea-1-carboxylate. Biuret + H2O <=> Urea-1-carboxylate + Ammonia (R05563, EC 3.5.1.84). Catalysed by biuret amidohydrolase: KQ248_15125.
* ATP + Guanidine + HCO3- <=> ADP + Orthophosphate + Carboxyguanidine (R13626, EC 6.3.4.26). Catalysed by urea/guanidine carboxylase: uca.
